L-isoleucine biosynthesis in Lactiplantibacillus garii

Class: Amino-acid biosynthesis. Proteins placed by automatic annotation (unreviewed entries).

Sub-pathway: L-isoleucine from 2-oxobutanoate
Step 4 of 4: branched-chain-amino-acid transaminase (EC 2.6.1.42). Genes: D1831_05735 (A0A426D897)
  L-leucine + 2-oxoglutarate = 4-methyl-2-oxopentanoate + L-glutamate [RHEA:18321]
  L-isoleucine + 2-oxoglutarate = (S)-3-methyl-2-oxopentanoate + L-glutamate [RHEA:24801]
  L-valine + 2-oxoglutarate = 3-methyl-2-oxobutanoate + L-glutamate [RHEA:24813]
Step 4 of 4: branched-chain-amino-acid transaminase (EC 2.6.1.42). Genes: D1831_12675 (A0A426D4C5)
  L-valine + 2-oxoglutarate = 3-methyl-2-oxobutanoate + L-glutamate [RHEA:24813]
  L-leucine + 2-oxoglutarate = 4-methyl-2-oxopentanoate + L-glutamate [RHEA:18321]
  L-isoleucine + 2-oxoglutarate = (S)-3-methyl-2-oxopentanoate + L-glutamate [RHEA:24801]
